DTTP biosynthesis in Pseudomonas jessenii

Class: Pyrimidine metabolism. Proteins placed by automatic annotation (unreviewed entries).

Member: thymidylate synthase (EC 2.1.1.45). Genes: thyA (SAMN04490187_0629, A0A231GBA8), thyA (FHG55_19510, A0A5C4KUQ6)
  dUMP + (6R)-5,10-methylene-5,6,7,8-tetrahydrofolate = 7,8-dihydrofolate + dTMP [RHEA:12104]
